MapMan bin: RNA biosynthesis > transcriptional regulation > NIN-like  transcription factor superfamily > transcription factor (RKD)
Species: Cardamine hirsuta
Database: MapMan bin assignment (PLAZA 5.0)
Identifier: 15.5.6.1
Parent bin: RNA biosynthesis > transcriptional regulation > NIN-like  transcription factor superfamily

Genes assigned to this bin (9):
CARHR019440, CARHR067760, CARHR128300, CARHR197210, CARHR243930, CARHR266050, CARHR280670, CARHR280690, CARHR287010
